Organism: Brachypodium distachyon
Source: BrachypodiumCyc table of 20230103 (computationally predicted pathway/genome database)

Reaction steps:
1. H+ + methylglyoxal + NADPH => hydroxyacetone + NADP+ (EC 1.1.1.21)
   enzyme: methylglyoxal reductase, encoded by Bradi1g08697, Bradi1g17360, Bradi1g47226, Bradi1g47240, Bradi1g56160, Bradi1g56790, Bradi2g36687, Bradi3g27854, Bradi5g16605
2. hydroxyacetone + NADH + H+ <=> (S)-propane-1,2-diol + NAD+
   no enzyme is linked to this step in the database

Genes (9): Bradi1g08697, Bradi1g17360, Bradi1g47226, Bradi1g47240, Bradi1g56160, Bradi1g56790, Bradi2g36687, Bradi3g27854, Bradi5g16605

The pathway described above is: methylglyoxal degradation III

Identifier: PWY-5453
Pathway class: Methylglyoxal Detoxification
Linked pathways: methylglyoxal -> L-threonine degradation III (to methylglyoxal)
Evidence in the reference record: experimental

Summary (from the reference record of this pathway):
General Background

Methylglyoxal is produced in small amounts during glycolysis (via glycerone phosphate), fatty acid metabolism (via acetone), and protein metabolism (via aminoacetone). Methylglyoxal is highly toxic, most likely as a result of its interaction with protein side chains (see [PMID 10597025] for a review). There are several pathways for the detoxification of methylglyoxal, based on different enzymes that are able to convert methylglyoxal to less toxic compounds. These enzymes include glyoxalase enzymes, methylglyoxal reductases, aldose reductases, aldehyde reductases and methylglyoxal dehydrogenases.

About This Pathway

There are several pathways for the removal of methylglyoxal. In this pathway, methylglyoxal is reduced to acetol by the action of various enymes possessing L-glyceraldehyde 3-phosphate reductase activity. Most of the enzymes that have been characterized with this activity belong to the family of NADPH-dependent aldo-keto reductases (AKRs). For example, the human aldose reductase (EC 1.1.1.21) and aldehyde reductase (EC 1.1.1.2) are both capable of reducing methylglyoxal to acetol [PMID 1537826]. Other mammalian AKRs that were shown to catalyze this reaction include AKR1, AKR1A, AKR1B1, AKR7, AKR7A2 and AKR7A5 [PMID 16919, 10510318, 12123834, 12604212].

Several Escherichia coli K-12 enzymes homologous to the mammalian AKRs have also been shown to catalyze the same reaction [PMID 9095467]. Overexpression of the aldo-keto reductase AKR14A1, encoded by the yghZ gene, leads to increased resistance to methylglyoxal [PMID 12583903]. In addition, three other genes ( yeaE, dkgA, and dkgB) were shown to encode proteins with similar activities [PMID 16077126]. All four proteins were purified, and shown to catalyze the reaction in vitro, in the presence of NADPH. A similar enzyme has been identified in cyanobacteria [PMID 16804176].

A variation has been found in the Saccharomycete fungus Cyberlindnera mrakii, in which an NADH-dependent methylglyoxal reductase has been documented [Inoue92].

Prolonged incubations of Escherichia coli cell-free extracts with methylglyoxal resulted in conversion of acetol to (S)-propane-1,2-diol [PMID 16077126]. The enzyme proposed to catalyze this reaction is L-1,2-propanediol dehydrogenase / glycerol dehydrogenase [PMID 6183251, 3920199]. A similar conversion has been observed in other microorganisms, such as Thermoanaerobacterium thermosaccharolyticum [Cameron86]. In bacteria (S)-propane-1,2-diol is a dead-end metabolite and exits the cell rapidly [PMID 2644239].

The same reaction has also been observed in mammalian systems, where it is catalyzed by aldose reductase [PMID 1537826]. In mammals (S)-propane-1,2-diol is metabolized in the liver to L-lactate [PMID 1537826].
